Organism: Candidatus Nanosynbacter featherlites. Proteins placed by automatic annotation (unreviewed entries).

Member: triose-phosphate isomerase (EC 5.3.1.1). Genes: tpiA (FBF37_03020, A0A4P9A3N9)
  D-glyceraldehyde 3-phosphate = dihydroxyacetone phosphate [RHEA:18585]

Pathway: gluconeogenesis (carbohydrate biosynthesis) in Candidatus Nanosynbacter featherlites.
